Haecon_GEMv09 (haecon-GEM): Cholesterol biosynthesis 1 (Bloch pathway)
Organism: Haemonchus contortus
13 reactions and 7 genes.

reaction | equation | compartment | EC | gene rule | PMID
MAR01440: (R)-Mevalonate:NADP+ oxidoreductase (CoA acylating) | 2 H+ + HMG-CoA + 2 NADPH -> (R)-mevalonate + CoA + 2 NADP+ | cytosol | 1.1.1.34 | V3C99_011395 | -
MAR01445: ATP:(R)-mevalonate 5-phosphotransferase | (R)-mevalonate + ATP -> (R)-5-phosphomevalonate + ADP + H+ | cytosol | 2.7.1.36 | V3C99_001163 | -
MAR01448: ATP:(R)-5-phosphomevalonate phosphotransferase | (R)-5-diphosphomevalonate + ADP <-> (R)-5-phosphomevalonate + ATP | cytosol | 2.7.4.2 | V3C99_016290 | -
MAR01454: isopentenyl-diphosphate Delta3-Delta2-isomerase | isopentenyl-pPP -> dimethylallyl-PP | cytosol | 5.3.3.2 | V3C99_001032 | -
MAR01484: 4,4-dimethyl-5a-cholesta-8,24-dien-3b-ol:NADP+ D14-oxidoreductase | 4,4-dimethyl-5alpha-cholesta-8,14,24-trien-3beta-ol + H+ + NADPH -> 14-demethyllanosterol + NADP+ | cytosol | 1.3.1.70 | V3C99_016670 | -
MAR01490: 14-demethyllanosterol,ferrocytochrome-b5:oxygen oxidoreductase (hydroxylating) | 14-demethyllanosterol + H+ + NADPH + O2 -> 4alpha-hydroxymethyl-4beta-methyl-5alpha-cholesta-8,24-dien-3beta-ol + H2O + NADP+ | cytosol | 1.14.13.72 | V3C99_008506 | -
MAR01493 | 4alpha-hydroxymethyl-4beta-methyl-5alpha-cholesta-8,24-dien-3beta-ol + H+ + NADPH + O2 -> 4alpha-formyl-4beta-methyl-5alpha-cholesta-8,24-dien-3beta-ol + 2 H2O + NADP+ | cytosol | 1.14.13.72 | V3C99_008506 | -
MAR01494 | 4alpha-formyl-4beta-methyl-5alpha-cholesta-8,24-dien-3beta-ol + H+ + NADPH + O2 -> 4alpha-carboxy-4beta-methyl-5alpha-cholesta-8,24-dien-3beta-ol + H2O + NADP+ | cytosol | 1.14.13.72 | V3C99_008506 | -
MAR01502 | 4alpha-methylzymosterol + H+ + NADPH + O2 -> 4alpha-hydroxymethyl-5alpha-cholesta-8,24-dien-3beta-ol + H2O + NADP+ | cytosol | 1.14.13.72 | V3C99_008506 | -
MAR01503 | 4alpha-hydroxymethyl-5alpha-cholesta-8,24-dien-3beta-ol + H+ + NADPH + O2 -> 4alpha-formyl-5alpha-cholesta-8,24-dien-3beta-ol + 2 H2O + NADP+ | cytosol | 1.14.13.72 | V3C99_008506 | -
MAR01504 | 4alpha-formyl-5alpha-cholesta-8,24-dien-3beta-ol + H+ + NADPH + O2 -> 4alpha-carboxy-5alpha-cholesta-8,24-dien-3beta-ol + H2O + NADP+ | cytosol | 1.14.13.72 | V3C99_008506 | -
MAR01519 | 7-dehydrodesmosterol + H+ + NADPH -> desmosterol + NADP+ | cytosol | 1.3.1.21 | V3C99_016670 | -
MAR01526: cholesterol:NADP+ Delta24-oxidoreductase | desmosterol + H+ + NADPH -> cholesterol + NADP+ | cytosol | 1.3.1.72 | V3C99_011012 | -

Genes: V3C99_011395, V3C99_001163, V3C99_016290, V3C99_001032, V3C99_016670, V3C99_008506, V3C99_011012